L-histidine degradation into L-glutamate in Copranaerobaculum intestinale

Class: Amino-acid degradation. Proteins placed by automatic annotation (unreviewed entries).

Sub-pathway: N-formimidoyl-L-glutamate from L-histidine
Step 1 of 3: histidine ammonia-lyase (EC 4.3.1.3). Genes: hutH (GSF08_10605, A0A6N8UAL3)
  L-histidine = trans-urocanate + NH4(+) [RHEA:21232]
Step 3 of 3: imidazolonepropionase (EC 3.5.2.7). Genes: GSF08_10590 (A0A6N8U907)
  4-imidazolone-5-propanoate + H2O = N-formimidoyl-L-glutamate [RHEA:23660]

Not placed at a step:
Other members. Genes: ftcD (GSF08_10595, A0A6N8U8X7), GSF08_10600 (A0A6N8UCD2)
